Methane metabolism in unclassified Oscillospiraceae (metagenomic species pangenome msp_0747)
Subsystem of Gut microbiome atlas model msp_0747, a genome-scale metabolic model of unclassified Oscillospiraceae (metagenomic species pangenome msp_0747). It holds 7 reactions.
The model file names no subsystems; reactions are grouped by the subsystem or pathway that their identifiers have in BiGG, VMH, KEGG or MetaCyc, so a group may be only a fragment of its pathway.

1. rxn03644, EC 5.-.-.-
   D-arabino-6-Phospho-hex-3-ulose ⇌ D-fructose-6-phosphate  (cytosol)

2. ATP:D-fructose-6-phosphate 1-phosphotransferase, EC 2.7.1.11
   ATP + D-fructose-6-phosphate → ADP + D-fructose-1,6-bisphosphate  (cytosol)

3. D-Fructose-1,6-bisphosphate D-glyceraldehyde-3-phosphate-lyase, EC 4.1.2.13
   D-fructose-1,6-bisphosphate ⇌ Glycerone-phosphate + Glyceraldehyde3-phosphate  (cytosol)

4. rxn07849, EC 1.2.99.5
   H2O + Formylmethanofuran ⇌ Formate + Methanofuran  (cytosol)

5. Formate:NADP+ oxidoreductase, EC 1.2.1.43
   NADP + Formate → NADPH + CO2  (cytosol)

6. 1-Hydroxypentane-1,2,5-tricarboxylate:NAD+ oxidoreductase, EC 1.1.1.-
   NAD + 1-Hydroxypentane-1,2,5-tricarboxylate → NADH + CO2 + 2-Oxopimelate  (cytosol)

7. 1-Hydroxyhexane-1,2,6-tricarboxylate:NAD+ oxidoreductase, EC 1.1.1.-
   NAD + 1-Hydroxyhexane-1,2,6-tricarboxylate → NADH + CO2 + 2-Oxosuberate  (cytosol)